Organism: Digitaria exilis
Source: MapMan bin assignment (PLAZA 5.0)

Genes assigned to this bin (2):
- Dexi9A01G0027630
- Dexi9B01G0026550

MapMan bin: Protein modification > phosphorylation > CMGC protein kinase superfamily > CDK protein kinase families > protein kinase (CDKE/CDK8)
Identifier: 18.4.3.1.5
Parent bin: Protein modification > phosphorylation > CMGC protein kinase superfamily > CDK protein kinase families
